# Phenylalanine, tyrosine and tryptophan biosynthesis - Aurantiacibacter atlanticus
KEGG pathway ery00400
Organism: Aurantiacibacter atlanticus (Prokaryotes > Bacteria > Alphaproteobacteria > Aurantiacibacter)
Derived from the reference map by orthology, which does not show that the pathway is active here.
Class: Metabolism > Amino acid metabolism

Shikimate pathway, phosphoenolpyruvate + erythrose-4P => chorismate (module M00022, complete in this genome):
1) Phosphoenolpyruvate + D-Erythrose 4-phosphate => 2-Dehydro-3-deoxy-D-arabino-heptonate 7-phosphate. Phosphoenolpyruvate + D-Erythrose 4-phosphate + H2O <=> 2-Dehydro-3-deoxy-D-arabino-heptonate 7-phosphate + Orthophosphate (R01826, EC 2.5.1.54). Catalysed by 3-deoxy-7-phosphoheptulonate synthase: CP97_06890.
2) 2-Dehydro-3-deoxy-D-arabino-heptonate 7-phosphate => 3-Dehydroquinate. 2-Dehydro-3-deoxy-D-arabino-heptonate 7-phosphate <=> 3-Dehydroquinate + Orthophosphate (R03083, EC 4.2.3.4). Catalysed by 3-dehydroquinate synthase: CP97_09035.
3) 3-Dehydroquinate <=> 3-Dehydroshikimate. 3-Dehydroquinate <=> 3-Dehydroshikimate + H2O (R03084, EC 4.2.1.10). Catalysed by 3-dehydroquinate dehydratase II: CP97_08405.
4) 3-Dehydroshikimate <=> Shikimate. Shikimate + NADP+ <=> 3-Dehydroshikimate + NADPH + H+ (R02413, EC 1.1.1.25). Catalysed by shikimate dehydrogenase: CP97_02100.
5) Shikimate => Shikimate 3-phosphate. ATP + Shikimate <=> ADP + Shikimate 3-phosphate (R02412, EC 2.7.1.71). Catalysed by shikimate kinase: CP97_09040.
6) Shikimate 3-phosphate <=> 5-O-(1-Carboxyvinyl)-3-phosphoshikimate. Phosphoenolpyruvate + Shikimate 3-phosphate <=> Orthophosphate + 5-O-(1-Carboxyvinyl)-3-phosphoshikimate (R03460, EC 2.5.1.19). Catalysed by 3-phosphoshikimate 1-carboxyvinyltransferase: CP97_07795.
7) 5-O-(1-Carboxyvinyl)-3-phosphoshikimate => Chorismate. 5-O-(1-Carboxyvinyl)-3-phosphoshikimate <=> Chorismate + Orthophosphate (R01714, EC 4.2.3.5). Catalysed by chorismate synthase: CP97_04245.

Tryptophan biosynthesis, chorismate => tryptophan (module M00023, complete in this genome):
1) Chorismate => Anthranilate. Chorismate + Ammonia <=> Anthranilate + Pyruvate + H2O (R00985, EC 4.1.3.27). Catalysed by anthranilate synthase component I: CP97_09660; anthranilate synthase component II: CP97_09650. Alternatively: Chorismate + L-Glutamine <=> Anthranilate + Pyruvate + L-Glutamate (R00986, EC 4.1.3.27). Catalysed by anthranilate synthase component I: CP97_09660; anthranilate synthase component II: CP97_09650.
2) Anthranilate <=> N-(5-Phospho-D-ribosyl)anthranilate. N-(5-Phospho-D-ribosyl)anthranilate + Diphosphate <=> Anthranilate + 5-Phospho-alpha-D-ribose 1-diphosphate (R01073, EC 2.4.2.18). Catalysed by anthranilate phosphoribosyltransferase: CP97_09645.
3) N-(5-Phospho-D-ribosyl)anthranilate <=> 1-(2-Carboxyphenylamino)-1-deoxy-D-ribulose 5-phosphate (R03509, EC 5.3.1.24). Catalysed by phosphoribosylanthranilate isomerase: CP97_07705.
4) 1-(2-Carboxyphenylamino)-1-deoxy-D-ribulose 5-phosphate <=> Indoleglycerol phosphate. 1-(2-Carboxyphenylamino)-1-deoxy-D-ribulose 5-phosphate <=> Indoleglycerol phosphate + CO2 + H2O (R03508, EC 4.1.1.48). Catalysed by indole-3-glycerol phosphate synthase: CP97_09640.
5) Indoleglycerol phosphate <=> L-Tryptophan. L-Serine + Indoleglycerol phosphate <=> L-Tryptophan + D-Glyceraldehyde 3-phosphate + H2O (R02722, EC 4.2.1.20). Catalysed by tryptophan synthase alpha chain: CP97_07695; tryptophan synthase beta chain: CP97_07700.

Phenylalanine biosynthesis, chorismate => phenylpyruvate => phenylalanine (module M00024, complete in this genome):
1) Chorismate <=> Prephenate (R01715, EC 5.4.99.5). Catalysed by chorismate mutase: CP97_08485.
2) Prephenate => Phenylpyruvate. Prephenate <=> Phenylpyruvate + H2O + CO2 (R01373, EC 4.2.1.51). Catalysed by prephenate dehydratase: CP97_04375.
3) Phenylpyruvate <=> L-Phenylalanine. L-Phenylalanine + 2-Oxoglutarate <=> Phenylpyruvate + L-Glutamate (R00694, EC 2.6.1.1, 2.6.1.57, 2.6.1.9). Catalysed by aspartate aminotransferase: CP97_01165; histidinol-phosphate aminotransferase: CP97_14330, CP97_03585; aromatic-amino-acid transaminase: CP97_13445.

Tyrosine biosynthesis, chorismate => arogenate => tyrosine (module M00040, complete in this genome):
1) Chorismate <=> Prephenate. Reaction R01715 (CP97_08485), as in step 1 of module M00024.
2) Prephenate => L-Arogenate. Oxaloacetate + L-Arogenate <=> L-Aspartate + Prephenate (R01731, EC 2.6.1.57). Catalysed by aromatic-amino-acid transaminase: CP97_13445.
3) L-Arogenate => L-Tyrosine. L-Arogenate + NAD+ <=> L-Tyrosine + CO2 + NADH + H+ (R00732, EC 1.3.1.43). Catalysed by cyclohexadieny/prephenate dehydrogenase: CP97_03580.

Tyrosine biosynthesis, chorismate => HPP => tyrosine (module M00025, partly present):
1) Chorismate <=> Prephenate. Reaction R01715 (CP97_08485), as in step 1 of module M00024.
2) Prephenate <=> 3-(4-Hydroxyphenyl)pyruvate. Prephenate + NAD+ <=> 3-(4-Hydroxyphenyl)pyruvate + CO2 + NADH + H+ (R01728, EC 1.3.1.12). Catalysed by cyclohexadieny/prephenate dehydrogenase: CP97_03580.
3) 3-(4-Hydroxyphenyl)pyruvate <=> L-Tyrosine. L-Tyrosine + 2-Oxoglutarate <=> 3-(4-Hydroxyphenyl)pyruvate + L-Glutamate (R00734, EC 2.6.1.1, 2.6.1.57, 2.6.1.9). Catalysed by aspartate aminotransferase: CP97_01165; histidinol-phosphate aminotransferase: CP97_14330, CP97_03585; aromatic-amino-acid transaminase: CP97_13445.

Further reactions:
- L-Arogenate => L-Phenylalanine. L-Arogenate <=> L-Phenylalanine + H2O + CO2 (R00691, EC 4.2.1.51). Catalysed by prephenate dehydratase: CP97_04375.
- Indoleglycerol phosphate <=> Indole. Indoleglycerol phosphate <=> Indole + D-Glyceraldehyde 3-phosphate (R02340, EC 4.2.1.20). Catalysed by tryptophan synthase alpha chain: CP97_07695; tryptophan synthase beta chain: CP97_07700.
- Indole => L-Tryptophan. L-Serine + Indole <=> L-Tryptophan + H2O (R00674, EC 4.2.1.20). Catalysed by tryptophan synthase alpha chain: CP97_07695; tryptophan synthase beta chain: CP97_07700.
- L-Phenylalanine => L-Tyrosine. Tetrahydrobiopterin + L-Phenylalanine + Oxygen <=> Dihydrobiopterin + L-Tyrosine + H2O (R01795, EC 1.14.16.1). Catalysed by phenylalanine-4-hydroxylase: CP97_01225.

Modules complete in this genome:
- Shikimate pathway, phosphoenolpyruvate + erythrose-4P => chorismate (M00022)
- Tryptophan biosynthesis, chorismate => tryptophan (M00023)
- Phenylalanine biosynthesis, chorismate => phenylpyruvate => phenylalanine (M00024)
- Tyrosine biosynthesis, chorismate => arogenate => tyrosine (M00040)
